One subsystem of EMBL GEMs Nitrincola nitratireducens AK23, a genome-scale metabolic model of Nitrincola nitratireducens AK23: 3 reactions and 1 gene.
The model file names no subsystems; reactions are grouped by the subsystem or pathway that their identifiers have in BiGG, VMH, KEGG or MetaCyc, so a group may be only a fragment of its pathway.

reaction | equation | compartment | EC | gene rule | PMID
Dehydrogluconokinase | ATP + 2 H+ + 2-Dehydro-D-gluconate → ADP + 6-Phospho-2-dehydro-D-gluconate | cytosol | 2.7.1.13 | - | -
Phosphogluconate 2 dehydrogenase | NADPH + 6-Phospho-2-dehydro-D-gluconate ⇌ 6-Phospho-D-gluconate + 2 H+ + NADP+ | cytosol | 1.1.1.43 | WP_036507756.1 | -
GADktpp | FAD [cytosol] + D-Gluconate [periplasm] ⇌ FADH2 [cytosol] + 2-Dehydro-D-gluconate [periplasm] | several | 1.1.99.3 | - | -

Subsystem: Glycolysis